Clusters of the STRING functional association network
Organism: Coffea canephora
Each line gives the genes, then the name.

A0A068TTW8, A0A068TV95, A0A068TYH1, A0A068UC36, A0A068UER3, A0A068UI91, A0A068UIQ0, A0A068V2D0, A0A068V5K8, A0A068V8U5, A0A068V9D4, A0A068VEY2, A0A068VIK0, A0A068VK12 -> Mixed, incl. NFD6/NOXY2-like, and Lipase, GDXG, putative histidine active site
A0A068TTW8, A0A068TV95, A0A068UC36, A0A068V5K8, A0A068V8U5, A0A068VK12 -> Mixed, incl. Trihelix transcription factor ASIL1/2-like, and NFD6/NOXY2-like
A0A068TYH1, A0A068UI91, A0A068UIQ0, A0A068V9D4, A0A068VEY2 -> Mixed, incl. Lipase, GDXG, putative histidine active site, and HS-GAG biosynthesis
A0A068TQQ3, A0A068TZ45, A0A068U0K6, A0A068U685, A0A068UE74, A0A068UN75, A0A068VAH8, A0A068VF37, A0A068VJV0, A0A068VMU6 -> Mixed, incl. D-mannose binding lectin, and Positive regulation of transcription elongation from RNA polymerase II promoter
A0A068TQQ3, A0A068TZ45, A0A068U0K6, A0A068UN75, A0A068VMU6 -> Mixed, incl. D-mannose binding lectin, and Receptor-like cytosolic serine/threonine-protein kinase RBK1/2/STUNTED
A0A068U0L4, A0A068U6U1, A0A068USX2, A0A068V5R3, A0A068VAV4, A0A068VCF6 -> Mixed, incl. F-box protein FBS1-like, and B3 domain-containing transcription factor LEC2-like
A0A068TTC2, A0A068TYM3, A0A068UCY1, A0A068UKS2, A0A068V9S2, A0A068VE03 -> Mixed, incl. Protein FERTILITY RESTORER RF2-like, and Bacterial secretion system
A0A068TXE9, A0A068U1H0, A0A068US61, A0A068UUM7, A0A068V6N6, A0A068VKK9 -> Mixed, incl. Cell killing, and Arabinogalactan peptide
A0A068U414, A0A068U8P5, A0A068UMA7, A0A068UWE1, A0A068V1Z3, A0A068V717 -> Mixed, incl. Carbapenem biosynthesis, and Twin-arginine translocation pathway, signal sequence
A0A068TQG4, A0A068TRF3, A0A068U074, A0A068V5U8, A0A068V6Q9, A0A068V7Y5, A0A068VC07 -> Mixed, incl. Diacylglycerol cholinephosphotransferase activity, and Stress-induced protein Di19, C-terminal
A0A068TSF1, A0A068TSP8, A0A068U057, A0A068U615, A0A068U7W6, A0A068UEJ3, A0A068UEV5, A0A068UEY7, A0A068UFQ8, A0A068UH95, A0A068UKU4, A0A068UR53, A0A068USB1, A0A068UVL9, A0A068V459, A0A068V8C0, A0A068V9Y9, A0A068VA29, A0A068VD19, A0A068VFA0, A0A068VHN2, A0A068VM80 -> Mostly uncharacterized, incl. Zeta toxin domain, and F-box protein FBS1-like
A0A068U685, A0A068UE74, A0A068VAH8, A0A068VF37, A0A068VJV0 -> Cortical microtubule, and Rust resistance kinase Lr10
A0A068TSF1, A0A068U057, A0A068U615, A0A068U7W6, A0A068UEJ3, A0A068UEY7, A0A068UFQ8, A0A068UKU4, A0A068UR53, A0A068USB1, A0A068V459, A0A068V8C0, A0A068V9Y9, A0A068VA29, A0A068VD19, A0A068VHN2, A0A068VM80 -> Mostly uncharacterized, incl. Zeta toxin domain, and F-box protein FBS1-like
A0A068TSF1, A0A068U615, A0A068U7W6, A0A068UEY7, A0A068UKU4, A0A068USB1, A0A068V459, A0A068V8C0, A0A068V9Y9, A0A068VA29, A0A068VD19, A0A068VHN2 -> Mixed, incl. Zeta toxin domain, and F-box protein FBS1-like
A0A068U615, A0A068UEY7, A0A068V459, A0A068VA29, A0A068VD19, A0A068VHN2 -> Mixed, incl. Zeta toxin domain, and F-box protein FBS1-like
A0A068TN60, A0A068TPD0, A0A068TPH0, A0A068TPY6, A0A068TT73, A0A068TU43, A0A068TUQ2, A0A068TW33, A0A068TW97, A0A068TXE1, A0A068TYB2, A0A068TYE6, A0A068TZT9, A0A068U0V6, A0A068U1J9, A0A068U7M7, A0A068UEX3, A0A068UHG7, A0A068UHI4, A0A068UK65, A0A068UMH2, A0A068UQA0, A0A068UQW7, A0A068URS2, A0A068UTD8, A0A068UV92, A0A068UW18, A0A068V4A8, A0A068V6V8, A0A068V817, A0A068V8G2, A0A068V9Y0, A0A068VD08, A0A068VEX9, A0A068VFM1, A0A068VFZ6, A0A068VGL7, A0A068VGW8, A0A068VI84, A0A068VIN0, A0A068VKA2, A0A068VKT2, A0A068VMR8, A0A068VMY7, A0A068VNE8 -> Mixed, incl. Domain of unknown function DUF4220, and Protein of unknown function DUF674
A0A068TPD0, A0A068TT73, A0A068TU43, A0A068TW33, A0A068TW97, A0A068TZT9, A0A068U0V6, A0A068U1J9, A0A068U7M7, A0A068UEX3, A0A068UHG7, A0A068UHI4, A0A068UK65, A0A068UMH2, A0A068UQA0, A0A068URS2, A0A068UW18, A0A068V4A8, A0A068V6V8, A0A068V9Y0, A0A068VD08, A0A068VEX9, A0A068VFM1, A0A068VFZ6, A0A068VGL7, A0A068VGW8, A0A068VI84, A0A068VIN0, A0A068VMR8, A0A068VMY7 -> Mixed, incl. Protein of unknown function DUF594, and Anaerobic respiration
A0A068TPD0, A0A068TT73, A0A068TU43, A0A068TW33, A0A068TZT9, A0A068U0V6, A0A068U1J9, A0A068U7M7, A0A068UEX3, A0A068UMH2, A0A068UQA0, A0A068URS2, A0A068V6V8, A0A068VD08, A0A068VEX9, A0A068VGW8, A0A068VI84, A0A068VIN0, A0A068VMY7 -> Mostly uncharacterized, incl. Negative regulation of gibberellic acid mediated signaling pathway, and Shugoshin, plant
A0A068TPD0, A0A068TT73, A0A068TU43, A0A068TZT9, A0A068U0V6, A0A068U1J9, A0A068UMH2, A0A068VGW8, A0A068VI84, A0A068VIN0 -> Mixed, incl. Negative regulation of gibberellic acid mediated signaling pathway, and Shugoshin, plant
A0A068TZT9, A0A068U0V6, A0A068UMH2, A0A068VI84, A0A068VIN0 -> Mixed, incl. Negative regulation of gibberellic acid mediated signaling pathway, and Triacylglycerol lipase OBL1-like
A0A068TW33, A0A068U7M7, A0A068UEX3, A0A068URS2, A0A068V6V8, A0A068VD08, A0A068VEX9 -> Mixed, incl. Protein of unknown function DUF594, and Anaerobic respiration
A0A068TW97, A0A068UHG7, A0A068UK65, A0A068VFM1, A0A068VMR8 -> Protein of unknown function DUF594, and RING-H2 finger protein ATL20-22-like
A0A068TPY6, A0A068TXE1, A0A068TYB2, A0A068TYE6, A0A068UTD8, A0A068UV92, A0A068V8G2, A0A068VKA2, A0A068VKT2, A0A068VNE8 -> Domain of unknown function DUF4220, and Protein of unknown function DUF674
A0A068TYB2, A0A068UV92, A0A068V8G2, A0A068VKT2, A0A068VNE8 -> Domain of unknown function DUF4220, and Sesquiterpene biosynthetic process
A0A068TQ96, A0A068TR82, A0A068TY29, A0A068TYY9, A0A068U4G7, A0A068U4P5, A0A068U4P9, A0A068U7Y1, A0A068U9J6, A0A068UA89, A0A068UCX3, A0A068UFH4, A0A068UG13, A0A068UHW6, A0A068UJI4, A0A068UM69, A0A068UQP9, A0A068V296, A0A068VG11 -> Mixed, incl. Domain of unknown function (DUF4535), and tRNA dihydrouridine synthesis
A0A068TQ96, A0A068TR82, A0A068TY29, A0A068U4G7, A0A068U4P9, A0A068UCX3, A0A068UFH4, A0A068UG13, A0A068UHW6, A0A068V296, A0A068VG11 -> Mixed, incl. B3 DNA binding domain, and Alkylated DNA binding
A0A068TY29, A0A068U4P9, A0A068UCX3, A0A068UHW6, A0A068V296 -> Mixed, incl. Alkylated DNA binding, and B3 DNA binding domain
A0A068U4P5, A0A068U7Y1, A0A068UA89, A0A068UJI4, A0A068UM69 -> Mixed, incl. Cyclin, N-terminal domain, and tRNA dihydrouridine synthesis
A0A068TKN1, A0A068TRZ6, A0A068TUR2, A0A068TXW1, A0A068U1T4, A0A068U6S0, A0A068UBN6, A0A068UCF5, A0A068UHR0, A0A068UVD2, A0A068UWZ0, A0A068V2K8, A0A068V4K6, A0A068V7N2, A0A068VAF8, A0A068VBX0 -> Mostly uncharacterized, incl. Glutamine transport, and protein-FAD linkage
A0A068TRZ6, A0A068UBN6, A0A068UWZ0, A0A068V4K6, A0A068V7N2 -> Mixed, incl. Protein of unknown function DUF789, and RF2-like transcription factor, bZIP domain
A0A068TKN1, A0A068UCF5, A0A068UHR0, A0A068UVD2, A0A068V2K8 -> Mixed, incl. Fusarinine C esterase SidJ
A0A068TLD5, A0A068TMN6, A0A068TZX5, A0A068U0C6, A0A068U1N8, A0A068U617, A0A068UBR8, A0A068UC56, A0A068UCT7, A0A068UHA1, A0A068UJ37, A0A068UXI0, A0A068V1D5, A0A068V3N5, A0A068V9Y7, A0A068VBX8 -> Mostly uncharacterized, incl. Response to sodium phosphate, and Polygalacturonase QRT3-like
A0A068TLD5, A0A068TMN6, A0A068TZX5, A0A068U1N8, A0A068UBR8, A0A068UCT7 -> Mixed, incl. Response to sodium phosphate, and Transmembrane protein At4g13530-like
A0A068UHA1, A0A068UJ37, A0A068UXI0, A0A068V3N5, A0A068V9Y7 -> Mixed, incl. Proteoglycan binding, and Protein NLP, PB1 domain
A0A068U861, A0A068UC95, A0A068UHQ9, A0A068UNQ7, A0A068VKC6 -> Heat shock protein HSP14.7/HSP23.5/HSP23.6-like, and Hsp20/alpha crystallin family
A0A068TL55, A0A068TN63, A0A068TP40, A0A068TQX2, A0A068TSK0, A0A068TTF4, A0A068TU97, A0A068TUW4, A0A068TW24, A0A068TX65, A0A068TXF5, A0A068TXY6, A0A068TYD5, A0A068TZ76, A0A068TZG7, A0A068U001, A0A068U0B4, A0A068U176, A0A068U383, A0A068U4I2, A0A068U576, A0A068U5L7, A0A068U5X1, A0A068UA71, A0A068UBH7, A0A068UGX5, A0A068UHF3, A0A068UHN0, A0A068UIL4, A0A068ULM3, A0A068UNR5, A0A068UQ27, A0A068URL5, A0A068UU25, A0A068UU76, A0A068UUL3, A0A068UUR8, A0A068UXT5, A0A068V1J1, A0A068V4D1, A0A068V997, A0A068VAN5, A0A068VC17, A0A068VE40, A0A068VIX7, A0A068VJ33, A0A068VKD6, A0A068VNT0 -> Mixed, incl. Ferritin-like domain, and Rhamnogalacturonate lyase
A0A068TL55, A0A068TN63, A0A068TP40, A0A068TQX2, A0A068TSK0, A0A068TTF4, A0A068TU97, A0A068TUW4, A0A068TW24, A0A068TXY6, A0A068TZ76, A0A068TZG7, A0A068U001, A0A068U0B4, A0A068U383, A0A068U4I2, A0A068U576, A0A068U5X1, A0A068UA71, A0A068UBH7, A0A068UHF3, A0A068UHN0, A0A068UIL4, A0A068UNR5, A0A068UQ27, A0A068URL5, A0A068UU25, A0A068UU76, A0A068UUL3, A0A068UUR8, A0A068UXT5, A0A068V1J1, A0A068V4D1, A0A068V997, A0A068VAN5, A0A068VC17, A0A068VE40, A0A068VIX7, A0A068VJ33, A0A068VKD6, A0A068VNT0 -> Mostly uncharacterized, incl. Ferritin-like domain, and Rhamnogalacturonan endolyase activity
A0A068TL55, A0A068TN63, A0A068TP40, A0A068TQX2, A0A068TSK0, A0A068TTF4, A0A068TU97, A0A068TUW4, A0A068TW24, A0A068TZ76, A0A068TZG7, A0A068U001, A0A068U0B4, A0A068U383, A0A068U4I2, A0A068U5X1, A0A068UA71, A0A068UBH7, A0A068UHF3, A0A068UHN0, A0A068UIL4, A0A068UNR5, A0A068UQ27, A0A068URL5, A0A068UU25, A0A068UU76, A0A068UUL3, A0A068UUR8, A0A068UXT5, A0A068V4D1, A0A068V997, A0A068VAN5, A0A068VC17, A0A068VE40, A0A068VJ33, A0A068VNT0 -> Mostly uncharacterized, incl. Rhamnogalacturonan endolyase activity, and Protein of unknown function DUF2921
A0A068TL55, A0A068TN63, A0A068TP40, A0A068TQX2, A0A068TSK0, A0A068TTF4, A0A068TU97, A0A068TW24, A0A068TZ76, A0A068TZG7, A0A068U0B4, A0A068U383, A0A068U5X1, A0A068UA71, A0A068UBH7, A0A068UHF3, A0A068UIL4, A0A068UNR5, A0A068UQ27, A0A068URL5, A0A068UU25, A0A068UU76, A0A068UUR8, A0A068UXT5, A0A068V4D1, A0A068V997, A0A068VAN5, A0A068VC17, A0A068VE40, A0A068VJ33, A0A068VNT0 -> Mostly uncharacterized, incl. Protein of unknown function DUF2921, and Oleosin
A0A068TL55, A0A068TN63, A0A068TP40, A0A068TQX2, A0A068TSK0, A0A068TTF4, A0A068TU97, A0A068TW24, A0A068TZ76, A0A068TZG7, A0A068U383, A0A068UBH7, A0A068UHF3, A0A068UNR5, A0A068UQ27, A0A068URL5, A0A068UU25, A0A068UU76, A0A068UXT5, A0A068V4D1, A0A068V997, A0A068VC17, A0A068VE40, A0A068VJ33, A0A068VNT0 -> Mixed, incl. Protein of unknown function DUF2921, and Terpene synthase, metal-binding domain
